Arginine and proline metabolism - Sulfidibacter corallicola
KEGG pathway scor00330
Organism: Sulfidibacter corallicola (Prokaryotes > Bacteria > Acidobacteriota > Sulfidibacter)
Derived from the reference map by orthology, which does not show that the pathway is active here.
Class: Metabolism > Amino acid metabolism

Polyamine biosynthesis, arginine => agmatine => putrescine => spermidine (module M00133, complete in this genome):
(1) L-Arginine => Agmatine. L-Arginine <=> Agmatine + CO2 (R00566, EC 4.1.1.19). Catalysed by arginine decarboxylase: speA (J3U87_21030).
(2) Agmatine => Putrescine. Agmatine + H2O <=> Putrescine + Urea (R01157, EC 3.5.3.11). Catalysed by agmatinase: J3U87_19370.
(3) New starting compound: S-Adenosyl-L-methionine => S-Adenosylmethioninamine. S-Adenosyl-L-methionine + H+ <=> S-Adenosylmethioninamine + CO2 (R00178, EC 4.1.1.50). Catalysed by S-adenosylmethionine decarboxylase: J3U87_09360.
(4) S-Adenosylmethioninamine + Putrescine => Spermidine. S-Adenosylmethioninamine + Putrescine <=> 5'-Methylthioadenosine + Spermidine (R01920, EC 2.5.1.16). Catalysed by spermidine synthase: J3U87_18130, J3U87_19620, J3U87_31240, speE (J3U87_09355).

Proline metabolism (module M00972, complete in this genome):
(1) L-Ornithine <=> L-Glutamate 5-semialdehyde. L-Ornithine + 2-Oxoglutarate <=> L-Glutamate 5-semialdehyde + L-Glutamate (R00667, EC 2.6.1.13). Catalysed by ornithine--oxo-acid transaminase: rocD (J3U87_10780).
(2) L-Glutamate 5-semialdehyde <=> (S)-1-Pyrroline-5-carboxylate. L-Glutamate 5-semialdehyde <=> (S)-1-Pyrroline-5-carboxylate + H2O (R03314). Non-enzymatic.
(3) (S)-1-Pyrroline-5-carboxylate <=> L-Proline. L-Proline + NAD+ <=> (S)-1-Pyrroline-5-carboxylate + NADH + H+ (R01248, EC 1.5.1.2). Catalysed by pyrroline-5-carboxylate reductase: proC (J3U87_13880). Alternatively: L-Proline + NADP+ <=> (S)-1-Pyrroline-5-carboxylate + NADPH + H+ (R01251, EC 1.5.1.2). Catalysed by pyrroline-5-carboxylate reductase: proC.
(4) L-Proline => (S)-1-Pyrroline-5-carboxylate. L-Proline + Quinone <=> (S)-1-Pyrroline-5-carboxylate + Hydroquinone (R01253, EC 1.5.5.2). Catalysed by proline dehydrogenase: J3U87_04765.

Proline biosynthesis, glutamate => proline (module M00015, complete in this genome):
(1) L-Glutamate => L-Glutamyl 5-phosphate. ATP + L-Glutamate <=> ADP + L-Glutamyl 5-phosphate (R00239, EC 2.7.2.11). Catalysed by glutamate 5-kinase: proB (J3U87_02015).
(2) L-Glutamyl 5-phosphate => L-Glutamate 5-semialdehyde. L-Glutamate 5-semialdehyde + Orthophosphate + NADP+ <=> L-Glutamyl 5-phosphate + NADPH + H+ (R03313, EC 1.2.1.41). Catalysed by glutamate-5-semialdehyde dehydrogenase: J3U87_02020.
(3) L-Glutamate 5-semialdehyde <=> (S)-1-Pyrroline-5-carboxylate. L-Glutamate 5-semialdehyde <=> (S)-1-Pyrroline-5-carboxylate + H2O (R03314). Non-enzymatic.
(4) (S)-1-Pyrroline-5-carboxylate <=> L-Proline. Reaction R01251 (proC), as in step 3 of module M00972.

Further reactions:
  N-Acetylputrescine => N4-Acetylaminobutanal. N-Acetylputrescine + H2O + Oxygen <=> N4-Acetylaminobutanal + Ammonia + Hydrogen peroxide (R04025, EC 1.4.3.4). Catalysed by monoamine oxidase: J3U87_34050.
  L-Glutamate 5-semialdehyde => L-Glutamate. L-Glutamate 5-semialdehyde + NADP+ + H2O <=> L-Glutamate + NADPH + H+ (R13148, EC 1.2.1.88). Catalysed by 1-pyrroline-5-carboxylate dehydrogenase: pruA (J3U87_14335).
  4-Guanidinobutanamide => 4-Guanidinobutanoate. 4-Guanidinobutanamide + H2O <=> 4-Guanidinobutanoate + Ammonia (R03180, EC 3.5.1.4). Catalysed by amidase: J3U87_25550.
  L-Glutamate 5-semialdehyde => L-Glutamate. L-Glutamate 5-semialdehyde + NAD+ + H2O <=> L-Glutamate + NADH + H+ (R00245, EC 1.2.1.88). Catalysed by 1-pyrroline-5-carboxylate dehydrogenase: pruA.
  (S)-1-Pyrroline-5-carboxylate => L-Glutamate. (S)-1-Pyrroline-5-carboxylate + NAD+ + 2 H2O <=> L-Glutamate + NADH + H+ (R00707, EC 1.2.1.88). Catalysed by 1-pyrroline-5-carboxylate dehydrogenase: pruA.
  L-1-Pyrroline-3-hydroxy-5-carboxylate => Hydroxyproline. Hydroxyproline + NAD+ <=> L-1-Pyrroline-3-hydroxy-5-carboxylate + NADH + H+ (R03291, EC 1.5.1.2). Catalysed by pyrroline-5-carboxylate reductase: proC.
  L-1-Pyrroline-3-hydroxy-5-carboxylate => Hydroxyproline. Hydroxyproline + NADP+ <=> L-1-Pyrroline-3-hydroxy-5-carboxylate + NADPH + H+ (R03293, EC 1.5.1.2). Catalysed by pyrroline-5-carboxylate reductase: proC.
  L-4-Hydroxyglutamate semialdehyde => L-erythro-4-Hydroxyglutamate. L-erythro-4-Hydroxyglutamate + NADH + H+ <=> L-4-Hydroxyglutamate semialdehyde + NAD+ + H2O (R05051, EC 1.2.1.88). Catalysed by 1-pyrroline-5-carboxylate dehydrogenase: pruA.
  L-erythro-4-Hydroxyglutamate => (4R)-4-Hydroxy-2-oxoglutarate. L-erythro-4-Hydroxyglutamate + 2-Oxoglutarate <=> (4R)-4-Hydroxy-2-oxoglutarate + L-Glutamate (R05052, EC 2.6.1.1). Catalysed by aspartate aminotransferase: J3U87_09900, J3U87_15970; aspartate aminotransferase: J3U87_22640.
  L-1-Pyrroline-3-hydroxy-5-carboxylate => L-erythro-4-Hydroxyglutamate. L-1-Pyrroline-3-hydroxy-5-carboxylate + NAD+ + 2 H2O <=> L-erythro-4-Hydroxyglutamate + NADH + H+ (R04444, EC 1.2.1.88). Catalysed by 1-pyrroline-5-carboxylate dehydrogenase: pruA.
  L-1-Pyrroline-3-hydroxy-5-carboxylate => L-erythro-4-Hydroxyglutamate. L-1-Pyrroline-3-hydroxy-5-carboxylate + NADP+ + 2 H2O <=> L-erythro-4-Hydroxyglutamate + NADPH + H+ (R04445, EC 1.2.1.88). Catalysed by 1-pyrroline-5-carboxylate dehydrogenase: pruA.
  L-Proline <=> D-Proline (R01255, EC 5.1.1.4). Catalysed by proline racemase: J3U87_03050.
  Peptide => L-Proline. Peptide + H2O <=> L-Proline + Peptide (R00135, EC 3.4.11.5). Catalysed by proline iminopeptidase: J3U87_32360.

Modules complete in this genome:
  Polyamine biosynthesis, arginine => agmatine => putrescine => spermidine (M00133)
  Proline biosynthesis, glutamate => proline (M00015)
  Proline degradation, proline => glutamate (M00970)
  Proline metabolism (M00972)
